Glycolysis / Gluconeogenesis in Nakamurella panacisegetis P4 7 KCTC 19426 CECT 7604
Subsystem of EMBL GEMs Nakamurella panacisegetis P4 7 KCTC 19426 CECT 7604, a genome-scale metabolic model of Nakamurella panacisegetis P4 7 KCTC 19426 CECT 7604. It holds 20 reactions and 32 genes.
The model file names no subsystems; reactions are grouped by the subsystem or pathway that their identifiers have in BiGG, VMH, KEGG or MetaCyc, so a group may be only a fragment of its pathway.

1. Alcohol dehydrogenase (ethanol, NADP) (ALCD2y), EC 1.1.1.1, 1.1.1.184, 1.1.1.2
   Ethanol + Nicotinamide adenine dinucleotide phosphate <-> Acetaldehyde + H+ + Nicotinamide adenine dinucleotide phosphate - reduced  (cytosol)
   Genes: WP_090475423.1 or WP_090479254.1 or WP_090479448.1

2. Enolase (ENO), EC 4.2.1.11
   D-Glycerate 2-phosphate <-> H2O + Phosphoenolpyruvate  (cytosol)
   Genes: WP_090474452.1

3. Pyruvate kinase (PYK), EC 2.7.1.40
   ADP + H+ + Phosphoenolpyruvate -> ATP + Pyruvate  (cytosol)
   Genes: WP_090478642.1

4. Phosphoenolpyruvate synthase (PPS), EC 2.7.9.2
   ATP + H2O + Pyruvate -> AMP + 2 H+ + Phosphoenolpyruvate + Phosphate  (cytosol)
   Genes: WP_090480341.1

5. Glycine-cleavage complex (GCCc), EC 1.8.1.4
   Nicotinamide adenine dinucleotide + Dihydrolipolprotein -> H+ + Nicotinamide adenine dinucleotide - reduced + Lipoylprotein  (cytosol)
   Genes: WP_090475260.1 and WP_090476662.1

6. Hexokinase (D-glucose:ATP) (HEX1), EC 2.7.1.2
   ATP + D-Glucose -> ADP + D-Glucose 6-phosphate + H+  (cytosol)
   Genes: WP_090477812.1 or WP_090481135.1 or WP_090481553.1 or WP_090481796.1 or WP_090482121.1

7. Glucose-6-phosphate isomerase (PGI), EC 5.3.1.9
   D-Glucose 6-phosphate <-> D-Fructose 6-phosphate  (cytosol)
   Genes: WP_090482711.1

8. Phosphofructokinase (PFK), EC 2.7.1.11
   ATP + D-Fructose 6-phosphate -> ADP + D-Fructose 1,6-bisphosphate + H+  (cytosol)
   Genes: WP_090474741.1

9. Fructose-bisphosphate aldolase (FBA), EC 4.1.2.13
   D-Fructose 1,6-bisphosphate <-> Dihydroxyacetone phosphate + Glyceraldehyde 3-phosphate  (cytosol)
   Genes: WP_090474597.1 or WP_090474738.1 or WP_090474874.1 or WP_090475068.1

10. Triose-phosphate isomerase (TPI), EC 5.3.1.1
   Dihydroxyacetone phosphate <-> Glyceraldehyde 3-phosphate  (cytosol)
   Genes: WP_090482646.1

11. Glyceraldehyde-3-phosphate dehydrogenase (GAPD), EC 1.2.1.59
   Glyceraldehyde 3-phosphate + Nicotinamide adenine dinucleotide + Phosphate <-> 3-Phospho-D-glyceroyl phosphate + H+ + Nicotinamide adenine dinucleotide - reduced  (cytosol)
   Genes: WP_090479041.1

12. Phosphoglycerate kinase (PGK), EC 2.7.2.3
   3-Phospho-D-glycerate + ATP <-> 3-Phospho-D-glyceroyl phosphate + ADP  (cytosol)
   Genes: WP_090482649.1

13. Fructose-bisphosphatase (FBP), EC 3.1.3.11
   D-Fructose 1,6-bisphosphate + H2O -> D-Fructose 6-phosphate + Phosphate  (cytosol)
   Genes: WP_090480895.1

14. PEPCK re (PEPCK_re), EC 4.1.1.32
   GTP + Oxaloacetate -> CO2 + GDP + Phosphoenolpyruvate  (cytosol)
   Genes: WP_090481821.1

15. Phosphoglycerate mutase (PGM), EC 5.4.2.12
   D-Glycerate 2-phosphate <-> 3-Phospho-D-glycerate  (cytosol)
   Genes: WP_090475061.1 or WP_090476119.1 or WP_090477683.1 or WP_090481298.1

16. 1,4-alpha-glucan branching enzyme (glycogen -> bglycogen) (GLBRAN2), EC 2.4.1.18
   Glycogen -> Branching glycogen  (cytosol)
   Genes: WP_090482572.1

17. Glycogen debranching enzyme (bglycogen -> glycogen) (GLDBRAN2), EC 2.4.1.18
   Branching glycogen -> Glycogen  (cytosol)
   Genes: WP_090479057.1

18. Glycogen phosphorylase (GLCP)
   Glycogen + Phosphate -> D-Glucose 1-phosphate  (cytosol)
   Genes: WP_090478588.1 or WP_090482572.1

19. Glucose-1-phosphate adenylyltransferase (GLGC), EC 2.7.7.27
   ATP + D-Glucose 1-phosphate + H+ -> ADPglucose + Diphosphate  (cytosol)
   Genes: WP_090479965.1

20. Glycogen synthase (ADPGlc) (GLCS1), EC 2.4.1.21
   ADPglucose -> ADP + Glycogen + H+  (cytosol)

Genes: WP_090475423.1, WP_090479254.1, WP_090479448.1, WP_090474452.1, WP_090474597.1, WP_090474738.1, WP_090474874.1, WP_090475068.1, WP_090480895.1, WP_090479041.1, WP_090475260.1, WP_090476662.1, WP_090482572.1, WP_090478588.1, WP_090479057.1, WP_090479965.1, WP_090477812.1, WP_090481135.1, WP_090481553.1, WP_090481796.1, WP_090482121.1, WP_090481821.1, WP_090474741.1, WP_090482711.1, WP_090482649.1, WP_090475061.1, WP_090476119.1, WP_090477683.1, WP_090481298.1, WP_090480341.1, WP_090478642.1, WP_090482646.1